Galactose metabolism in Kluyveromyces dobzhanskii CBS 2104

Class: Carbohydrate metabolism. Proteins placed by automatic annotation (unreviewed entries).

Member: galactokinase (EC 2.7.1.6). Genes: KLDO_g3942 (A0A0A8L9G4)
  alpha-D-galactose + ATP = alpha-D-galactose 1-phosphate + ADP + H(+) [RHEA:13553]
Member: UDP-glucose--hexose-1-phosphate uridylyltransferase (EC 2.7.7.12). Genes: KLDO_g3944 (A0A0A8LC82)
  alpha-D-galactose 1-phosphate + UDP-alpha-D-glucose = alpha-D-glucose 1-phosphate + UDP-alpha-D-galactose [RHEA:13989]
